Cell wall organisation > lignin > monolignol biosynthesis
Oryza brachyantha, MapMan bin assignment (PLAZA 5.0)

Identifier: 21.6.1
Parent bin: Cell wall organisation > lignin
Child terms with annotated genes: Cell wall organisation > lignin > monolignol biosynthesis > hydroxycinnamoyl-CoA:quinate/shikimate O-hydroxycinnamoyltransferase (HCT) (1); Cell wall organisation > lignin > monolignol biosynthesis > Cyt-P450 hydroxylase electron supply (3); Cell wall organisation > lignin > monolignol biosynthesis > p-coumaroyl shikimate/quinate 3'-hydroxylase (C3'H) (1); Cell wall organisation > lignin > monolignol biosynthesis > caffeoyl-CoA 3-O-methyltransferase (CCoA-OMT) (4); Cell wall organisation > lignin > monolignol biosynthesis > cinnamoyl-CoA reductase (CCR) (10); Cell wall organisation > lignin > monolignol biosynthesis > caffeic acid O-methyltransferase (COMT) (1); Cell wall organisation > lignin > monolignol biosynthesis > cinnamyl-alcohol dehydrogenase (1); Cell wall organisation > lignin > monolignol biosynthesis > Cyt-P450 hydroxylase scaffold protein (MSBP) (5)

Cell wall organisation > lignin > monolignol biosynthesis > hydroxycinnamoyl-CoA:quinate/shikimate O-hydroxycinnamoyltransferase (HCT) (1):
LOC102719484

Cell wall organisation > lignin > monolignol biosynthesis > Cyt-P450 hydroxylase electron supply (3):
OB09G26030, OB08G17120, OB04G34770

Cell wall organisation > lignin > monolignol biosynthesis > p-coumaroyl shikimate/quinate 3'-hydroxylase (C3'H) (1):
- OB05G28810

Cell wall organisation > lignin > monolignol biosynthesis > caffeoyl-CoA 3-O-methyltransferase (CCoA-OMT) (4):
- LOC102714018 (caffeoyl-CoA O-methyltransferase 1)
- LOC102700170 (tricin synthase 1)
- OB09G20730
- LOC102710810 (tricin synthase 2-like)

Cell wall organisation > lignin > monolignol biosynthesis > cinnamoyl-CoA reductase (CCR) (10):
LOC102711504, LOC102712056, LOC102714947, LOC102715891, LOC102716621, LOC102721008, LOC102722421, OB02G15430, OB02G15440, OB02G43570

Cell wall organisation > lignin > monolignol biosynthesis > caffeic acid O-methyltransferase (COMT) (1):
- LOC102717362 (flavone 3'-O-methyltransferase 1)

Cell wall organisation > lignin > monolignol biosynthesis > cinnamyl-alcohol dehydrogenase (1):
- LOC102700209 (cinnamyl alcohol dehydrogenase 2)

Cell wall organisation > lignin > monolignol biosynthesis > Cyt-P450 hydroxylase scaffold protein (MSBP) (5):
- OB02G32890
- OB10G22060
- LOC102716532 (membrane steroid-binding protein 2-like)
- LOC102711786 (membrane-associated progesterone-binding protein 4)
- OB03G25250
